Organism: Oceanicoccus sagamiensis NBRC 107125, genome GCF_002117105.1 (Gammaproteobacteria); 6 of 8 orthologous groups of one pathway present.

- Zwf, Glucose-6-phosphate dehydrogenase (COG0364; EC 1.1.1.49): BST96_RS13845 (WP_085759275.1, 490 aa)
- Pgl, 6-phosphogluconolactonase (COG0363; EC 3.1.1.31): BST96_RS13820 (WP_085759270.1, 263 aa), BST96_RS13850 (WP_085759276.1, 236 aa)
- Rpe, Ribulose-5-phosphate 3-epimerase (COG0036; EC 5.1.3.1): BST96_RS09330 (WP_085758449.1, 223 aa)
- RpiA, Ribose 5-phosphate isomerase A (COG0120; EC 5.3.1.6): BST96_RS05945 (WP_085760484.1, 221 aa)
- TktA, Transketolase (COG0021; EC 2.2.1.1): BST96_RS06005 (WP_085757823.1, 665 aa)
- TalB, Transaldolase (COG0176; EC 2.2.1.2): BST96_RS14905 (WP_085759469.1, 316 aa)
Not found in this genome: Gnd (COG0362), RpiB (COG0698)

Pathway or system: Pentose phosphate pathway.
